# Methane metabolism - Chitinibacter mangrovi
KEGG pathway cmav00680
Organism: Chitinibacter mangrovi (Prokaryotes > Bacteria > Betaproteobacteria > Chitinibacter)
Derived from the reference map by orthology, which does not show that the pathway is active here.
Only part of this genome's gene assignments is listed here.
Class: Metabolism > Energy metabolism

[Serine biosynthesis, glycerate-3P => serine (module M00020, partly present)]
1) 3-Phospho-D-glycerate => 3-Phosphonooxypyruvate. Reaction R01513.
2) 3-Phosphonooxypyruvate => O-Phospho-L-serine. O-Phospho-L-serine + 2-Oxoglutarate <=> 3-Phosphonooxypyruvate + L-Glutamate (R04173, EC 2.6.1.52). Catalysed by phosphoserine aminotransferase: serC (ABHF33_14370).
3) O-Phospho-L-serine => L-Serine. O-Phospho-L-serine + H2O <=> L-Serine + Orthophosphate (R00582, EC 3.1.3.3). Catalysed by phosphoserine phosphatase: serB (ABHF33_16000).

[Further reactions]
* Glycine => L-Serine. 5,10-Methylenetetrahydrofolate + Glycine + H2O <=> Tetrahydrofolate + L-Serine (R00945, EC 2.1.2.1). Catalysed by glycine hydroxymethyltransferase: glyA (ABHF33_16505).
* Hydroxypyruvate => D-Glycerate. D-Glycerate + NAD+ <=> Hydroxypyruvate + NADH + H+ (R01388, EC 1.1.1.29). Catalysed by glycerate dehydrogenase: ABHF33_13885.
* 2-Phospho-D-glycerate <=> Phosphoenolpyruvate. 2-Phospho-D-glycerate <=> Phosphoenolpyruvate + H2O (R00658, EC 4.2.1.11). Catalysed by enolase 1/2/3: eno (ABHF33_00070).
* Phosphoenolpyruvate => Oxaloacetate. Orthophosphate + Oxaloacetate <=> H2O + Phosphoenolpyruvate + CO2 (R00345, EC 4.1.1.31). Catalysed by phosphoenolpyruvate carboxylase: ppc (ABHF33_02345).
* Acetyl phosphate <=> Acetyl-CoA. Acetyl-CoA + Orthophosphate <=> CoA + Acetyl phosphate (R00230, EC 2.3.1.8). Catalysed by phosphate acetyltransferase: pta (ABHF33_07660).
* Acetate <=> Acetyl-CoA. ATP + Acetate + CoA <=> AMP + Diphosphate + Acetyl-CoA (R00235, EC 6.2.1.1). Catalysed by acetyl-CoA synthetase: acs (ABHF33_11400).
* L-Serine => 5,10-Methylenetetrahydromethanopterin. L-Serine + 5,6,7,8-Tetrahydromethanopterin <=> 5,10-Methylenetetrahydromethanopterin + Glycine + H2O (R09099, EC 2.1.2.1). Catalysed by glycine hydroxymethyltransferase: glyA.
* 2-Phospho-D-glycerate <=> 3-Phospho-D-glycerate (R01518, EC 5.4.2.12). Catalysed by 2,3-bisphosphoglycerate-independent phosphoglycerate mutase: gpmI (ABHF33_12360).
